IMP biosynthesis via de novo pathway in Nilaparvata lugens

Class: Purine metabolism. Proteins placed by automatic annotation (unreviewed entries).

Sub-pathway: 5-amino-1-(5-phospho-D-ribosyl)imidazole-4-carboxamide from 5-amino-1-(5-phospho-D-ribosyl)imidazole-4-carboxylate
Step 2 of 2: adenylosuccinate lyase (EC 4.3.2.2). Genes: B8ZX65
  (2S)-2-[5-amino-1-(5-phospho-beta-D-ribosyl)imidazole-4-carboxamido]succinate = 5-amino-1-(5-phospho-beta-D-ribosyl)imidazole-4-carboxamide + fumarate [RHEA:23920]
  N(6)-(1,2-dicarboxyethyl)-AMP = fumarate + AMP [RHEA:16853]
